A KEGG organism pathway
Organism: Streptomyces qaidamensis (Prokaryotes > Bacteria > Actinomycetota > Streptomyces)
Projected from a reference pathway through KEGG orthologs, so not all of it need apply to this organism.

Reactions:
  Anthraniloyl-CoA => 2-Methylquinolin-4-ol. Anthraniloyl-CoA + 2 Malonyl-CoA <=> 2-Methylquinolin-4-ol + 3 CO2 + 3 CoA (R12049, EC 2.3.1.-). Catalysed by acyl carrier protein: A4E84_03145, A4E84_12450.
  L-Aspartate => (2S)-2-Nitrobutanedioate. L-Aspartate + 3 NADPH + 3 H+ + 3 Oxygen <=> (2S)-2-Nitrobutanedioate + 3 NADP+ + 4 H2O (R12907, EC 1.14.13.248). Catalysed by L-aspartate N-monooxygenase (nitrosuccinate-forming): A4E84_12240.
  1-Deoxypentalenate => Pentalenate. 1-Deoxypentalenate + Reduced ferredoxin + Oxygen <=> Pentalenate + Oxidized ferredoxin + H2O (R10158, EC 1.14.15.11). Catalysed by pentalenic acid synthase: A4E84_37695.
  O-Phospho-L-serine => N-[(2S)-2-Amino-2-carboxyethyl]-L-glutamate. O-Phospho-L-serine + L-Glutamate <=> N-[(2S)-2-Amino-2-carboxyethyl]-L-glutamate + Orthophosphate (R11705, EC 2.5.1.140). Catalysed by N-(2-amino-2-carboxyethyl)-L-glutamate synthase: A4E84_04215, A4E84_22055.

The pathway described above: Biosynthesis of various antibiotics - Streptomyces qaidamensis
KEGG pathway stsi00998
Class: Metabolism > Biosynthesis of other secondary metabolites
